Receptor: CD248
Organism: Sus scrofa

Ligands in cell-cell communication lists:
- FN1: listed by ConnectomeDB2025; inferred from the human pair; PMID 17986615
- MMRN2: listed by ConnectomeDB2025; inferred from the human pair; PMID 28671670